Organism: Plasticicumulans acidivorans. Proteins placed by automatic annotation (unreviewed entries).

Member: thymidylate synthase (EC 2.1.1.45). Genes: thyA (C7443_104127, A0A317MVG2)
  dUMP + (6R)-5,10-methylene-5,6,7,8-tetrahydrofolate = 7,8-dihydrofolate + dTMP [RHEA:12104]

Pathway: dTTP biosynthesis (pyrimidine metabolism) in Plasticicumulans acidivorans.
